# Nucleotide excision repair - Sporothrix schenckii
KEGG pathway ssck03420
Organism: Sporothrix schenckii (Eukaryotes > Fungi > Ascomycetes > Sordariomycetes)
Projected from a reference pathway through KEGG orthologs, so not all of it need apply to this organism.
Class: Genetic Information Processing > Replication and repair

[Genes]
* SPSK_08337: DNA helicase II [K03657; EC 5.6.2.4]
* SPSK_02774: RING-box protein 1 [K03868; EC 2.3.2.32]
* SPSK_04945: cullin 4 [K10609]
* SPSK_08361: DNA damage-binding protein 1 [K10610]
* SPSK_04902: xeroderma pigmentosum group C-complementing protein [K10838]
* SPSK_08436: xeroderma pigmentosum group C-complementing protein [K10838]
* SPSK_05132: UV excision repair protein RAD23 [K10839]
* SPSK_00744: DNA excision repair protein ERCC-8 [K10570]
* SPSK_02168: DNA excision repair protein ERCC-6 [K10841]
* SPSK_04798: DNA-directed RNA polymerase II subunit RPB1 [K03006; EC 2.7.7.6]
* SPSK_10960: DNA-directed RNA polymerase II subunit RPB2 [K03010; EC 2.7.7.6]
* SPSK_01794: DNA-directed RNA polymerase II subunit RPB3 [K03011]
* SPSK_08051: DNA-directed RNA polymerase II subunit RPB4 [K03012]
* SPSK_01895: DNA-directed RNA polymerases I, II, and III subunit RPABC1 [K03013]
* SPSK_02760: DNA-directed RNA polymerases I, II, and III subunit RPABC2 [K03014]
* SPSK_02509: hypothetical protein [K03015]
* SPSK_08032: DNA-directed RNA polymerases I, II, and III subunit RPABC3 [K03016]
* SPSK_07979: DNA-directed RNA polymerase II subunit RPB9 [K03017]
* SPSK_10002: DNA-directed RNA polymerases I, II, and III subunit RPABC5 [K03007]
* SPSK_10938: DNA-directed RNA polymerases I, II, and III subunit RPABC4 [K03009]
* SPSK_05588: DNA-directed RNA polymerase II subunit RPB11 [K03008]
* SPSK_09298: cyclin-dependent kinase 7 [K02202; EC 2.7.11.22, 2.7.11.23]
* SPSK_05383: CDK-activating kinase assembly factor MAT1 [K10842]
* SPSK_09275: cyclin H [K06634]
* SPSK_08566: DNA excision repair protein ERCC-3 [K10843; EC 5.6.2.4]
* SPSK_00280: DNA excision repair protein ERCC-2 [K10844; EC 5.6.2.3]
* SPSK_00301: hypothetical protein [K10844; EC 5.6.2.3]
* SPSK_05738: TFIIH basal transcription factor complex TTD-A subunit [K10845]
* SPSK_01543: transcription initiation factor TFIIH subunit 1 [K03141]
* SPSK_01566: transcription initiation factor TFIIH subunit 2 [K03142]
* SPSK_01146: transcription initiation factor TFIIH subunit 3 [K03143]
* SPSK_02439: transcription initiation factor TFIIH subunit 4 [K03144]
* SPSK_08333: DNA excision repair protein ERCC-5 [K10846]
* SPSK_02531: DNA-repair protein complementing XP-A cell [K10847]
* SPSK_07207: replication factor A1 [K07466]
* SPSK_03513: replication factor A2 [K10739]
* SPSK_04623: replication factor A3 [K10740]
* SPSK_08455: DNA excision repair protein ERCC-4 [K10848; EC 3.1.-.-]
* SPSK_06311: DNA excision repair protein ERCC-1 [K10849]
* SPSK_05870: DNA polymerase delta subunit 1 [K02327; EC 2.7.7.7]
* SPSK_05144: DNA polymerase delta subunit 2 [K02328]
* SPSK_01261: DNA polymerase delta subunit 4 [K03505]
* SPSK_03840: DNA polymerase epsilon subunit 1 [K02324; EC 2.7.7.7]
* SPSK_10334: DNA polymerase epsilon subunit 2 [K02325; EC 2.7.7.7]
* SPSK_09621: proliferating cell nuclear antigen [K04802]
* SPSK_01394: replication factor C subunit 1 [K10754]
* SPSK_06294: replication factor C subunit 2/4 [K10755]
* SPSK_04381: replication factor C subunit 2/4 [K10755]
* SPSK_01787: replication factor C subunit 3/5 [K10756]
* SPSK_09352: replication factor C subunit 3/5 [K10756]
* SPSK_01443: DNA ligase 1 [K10747; EC 6.5.1.1, 6.5.1.6, 6.5.1.7]
